Organism: Stenotrophomonas beteli. Proteins placed by automatic annotation (unreviewed entries).

Sub-pathway: protein N(6)-(lipoyl)lysine from octanoyl-[acyl-carrier-protein]
Step 1 of 2: lipoyl(octanoyl) transferase (EC 2.3.1.181). Genes: lipB (ARC23_10165, A0A0R0B354)
  octanoyl-[ACP] + L-lysyl-[protein] = N(6)-octanoyl-L-lysyl-[protein] + holo-[ACP] + H(+) [RHEA:17665]
Step 2 of 2: lipoyl synthase (EC 2.8.1.8). Genes: lipA (ARC23_10170, A0A0R0BAR4)
  [[Fe-S] cluster scaffold protein carrying a second [4Fe-4S](2+) cluster] + N(6)-octanoyl-L-lysyl-[protein] + 2 oxidized [2Fe-2S]-[ferredoxin] + 2 S-adenosyl-L-methionine + 4 H(+) = [[Fe-S] cluster scaffold protein] + N(6)-[(R)-dihydrolipoyl]-L-lysyl-[protein] + 4 Fe(3+) + 2 hydrogen sulfide + 2 5'-deoxyadenosine + 2 L-methionine + 2 reduced [2Fe-2S]-[ferredoxin] [RHEA:16585]

Pathway: protein lipoylation via endogenous pathway (protein modification) in Stenotrophomonas beteli.
